Pathway: Valine, leucine and isoleucine biosynthesis - Agromyces badenianii
KEGG pathway agm00290
Organism: Agromyces badenianii (Prokaryotes > Bacteria > Actinomycetota > Agromyces)
The steps and any description are KEGG's general ones. This genome's genes are matched to them by orthology.
Class: Metabolism > Amino acid metabolism

Valine/isoleucine biosynthesis, pyruvate => valine / 2-oxobutanoate => isoleucine (module M00019, complete in this genome):
(1) Pyruvate => (S)-2-Acetolactate. (S)-2-Acetolactate + CO2 <=> 2 Pyruvate (R00226, EC 2.2.1.6). Catalysed by acetolactate synthase I/II/III large subunit: DCE93_09275, DCE93_10195; acetolactate synthase I/III small subunit: DCE93_09270.
(2) (S)-2-Acetolactate <=> 3-Hydroxy-3-methyl-2-oxobutanoic acid (R05071, EC 1.1.1.86). Catalysed by ketol-acid reductoisomerase: DCE93_09265.
(3) 3-Hydroxy-3-methyl-2-oxobutanoic acid <=> (R)-2,3-Dihydroxy-3-methylbutanoate. (R)-2,3-Dihydroxy-3-methylbutanoate + NADP+ <=> 3-Hydroxy-3-methyl-2-oxobutanoic acid + NADPH + H+ (R04440, EC 1.1.1.86). Catalysed by ketol-acid reductoisomerase: DCE93_09265.
Alternative to steps 2-3: (S)-2-Acetolactate => (R)-2,3-Dihydroxy-3-methylbutanoate. (R)-2,3-Dihydroxy-3-methylbutanoate + NADP+ <=> (S)-2-Acetolactate + NADPH + H+ (R04439, EC 1.1.1.86). Catalysed by ketol-acid reductoisomerase: DCE93_09265.
(4) (R)-2,3-Dihydroxy-3-methylbutanoate => 3-Methyl-2-oxobutanoic acid. (R)-2,3-Dihydroxy-3-methylbutanoate <=> 3-Methyl-2-oxobutanoic acid + H2O (R04441, EC 4.2.1.9). Catalysed by dihydroxy-acid dehydratase: ilvD (DCE93_09280).
(5) 3-Methyl-2-oxobutanoic acid => L-Valine. L-Valine + 2-Oxoglutarate <=> 3-Methyl-2-oxobutanoic acid + L-Glutamate (R01214, EC 2.6.1.42). Catalysed by branched-chain amino acid aminotransferase: DCE93_09220.
(6) New starting compound: 2-Oxobutanoate => (S)-2-Aceto-2-hydroxybutanoate. Pyruvate + 2-Oxobutanoate <=> (S)-2-Aceto-2-hydroxybutanoate + CO2 (R08648, EC 2.2.1.6). Catalysed by acetolactate synthase I/II/III large subunit: DCE93_09275, DCE93_10195; acetolactate synthase I/III small subunit: DCE93_09270.
(7) (S)-2-Aceto-2-hydroxybutanoate <=> (R)-3-Hydroxy-3-methyl-2-oxopentanoate (R05069, EC 1.1.1.86). Catalysed by ketol-acid reductoisomerase: DCE93_09265.
(8) (R)-3-Hydroxy-3-methyl-2-oxopentanoate <=> (R)-2,3-Dihydroxy-3-methylpentanoate. (R)-2,3-Dihydroxy-3-methylpentanoate + NADP+ <=> (R)-3-Hydroxy-3-methyl-2-oxopentanoate + NADPH + H+ (R05068, EC 1.1.1.86). Catalysed by ketol-acid reductoisomerase: DCE93_09265.
(9) (R)-2,3-Dihydroxy-3-methylpentanoate => (S)-3-Methyl-2-oxopentanoic acid. (R)-2,3-Dihydroxy-3-methylpentanoate <=> (S)-3-Methyl-2-oxopentanoic acid + H2O (R05070, EC 4.2.1.9). Catalysed by dihydroxy-acid dehydratase: ilvD.
(10) (S)-3-Methyl-2-oxopentanoic acid => L-Isoleucine. L-Isoleucine + 2-Oxoglutarate <=> (S)-3-Methyl-2-oxopentanoic acid + L-Glutamate (R02199, EC 2.6.1.42). Catalysed by branched-chain amino acid aminotransferase: DCE93_09220.

Leucine biosynthesis, 2-oxoisovalerate => 2-oxoisocaproate (module M00432, complete in this genome):
(1) 3-Methyl-2-oxobutanoic acid + Acetyl-CoA => alpha-Isopropylmalate. alpha-Isopropylmalate + CoA <=> Acetyl-CoA + 3-Methyl-2-oxobutanoic acid + H2O (R01213, EC 2.3.3.13). Catalysed by 2-isopropylmalate synthase: leuA (DCE93_06705).
(2) alpha-Isopropylmalate <=> (2R,3S)-3-Isopropylmalate. alpha-Isopropylmalate <=> 2-Isopropylmaleate + H2O (R03968, EC 4.2.1.33). Catalysed by 3-isopropylmalate/(R)-2-methylmalate dehydratase large subunit: leuC (DCE93_09120); 3-isopropylmalate/(R)-2-methylmalate dehydratase small subunit: leuD (DCE93_09115). Then: (2R,3S)-3-Isopropylmalate <=> 2-Isopropylmaleate + H2O (R04001, EC 4.2.1.33). Catalysed by 3-isopropylmalate/(R)-2-methylmalate dehydratase large subunit: leuC; 3-isopropylmalate/(R)-2-methylmalate dehydratase small subunit: leuD.
(3) (2R,3S)-3-Isopropylmalate => 4-Methyl-2-oxopentanoate. (2R,3S)-3-Isopropylmalate + NAD+ <=> (2S)-2-Isopropyl-3-oxosuccinate + NADH + H+ (R04426, EC 1.1.1.85). Catalysed by 3-isopropylmalate dehydrogenase: DCE93_09225. Then: 4-Methyl-2-oxopentanoate + CO2 <=> (2S)-2-Isopropyl-3-oxosuccinate (R01652). Non-enzymatic.

Isoleucine biosynthesis, pyruvate => 2-oxobutanoate (module M00535, partly present):
(1) Pyruvate => (R)-2-Methylmalate. Reaction R07399. No gene is listed for this step.
(2) (R)-2-Methylmalate => 2-Methylmaleate. (R)-2-Methylmalate <=> 2-Methylmaleate + H2O (R03896, EC 4.2.1.35). Catalysed by 3-isopropylmalate/(R)-2-methylmalate dehydratase large subunit: leuC; 3-isopropylmalate/(R)-2-methylmalate dehydratase small subunit: leuD.
(3) 2-Methylmaleate => D-erythro-3-Methylmalate. 2-Methylmaleate + H2O <=> D-erythro-3-Methylmalate (R03898, EC 4.2.1.35). Catalysed by 3-isopropylmalate/(R)-2-methylmalate dehydratase large subunit: leuC; 3-isopropylmalate/(R)-2-methylmalate dehydratase small subunit: leuD.
(4) D-erythro-3-Methylmalate => 2-Oxobutanoate. 2-Oxobutanoate + CO2 + NADH + H+ <=> D-erythro-3-Methylmalate + NAD+ (R00994, EC 1.1.1.85). Catalysed by 3-isopropylmalate dehydrogenase: DCE93_09225.

Further reactions:
L-Threonine => 2-Oxobutanoate. L-Threonine <=> 2-Oxobutanoate + Ammonia (R00996, EC 4.3.1.19). Catalysed by threonine dehydratase: DCE93_03820.
3-Methyl-2-oxobutanoic acid => L-Valine. L-Valine + H2O + NAD+ <=> 3-Methyl-2-oxobutanoic acid + Ammonia + NADH + H+ (R01434, EC 1.4.1.9). Catalysed by leucine dehydrogenase: DCE93_11120.
(S)-3-Methyl-2-oxopentanoic acid => L-Isoleucine. L-Isoleucine + NAD+ + H2O <=> (S)-3-Methyl-2-oxopentanoic acid + Ammonia + NADH + H+ (R02196, EC 1.4.1.9). Catalysed by leucine dehydrogenase: DCE93_11120.
L-Leucine <=> 4-Methyl-2-oxopentanoate. L-Leucine + H2O + NAD+ <=> 4-Methyl-2-oxopentanoate + Ammonia + NADH + H+ (R01088, EC 1.4.1.9). Catalysed by leucine dehydrogenase: DCE93_11120.
L-Leucine <=> 4-Methyl-2-oxopentanoate. L-Leucine + 2-Oxoglutarate <=> 4-Methyl-2-oxopentanoate + L-Glutamate (R01090, EC 2.6.1.42). Catalysed by branched-chain amino acid aminotransferase: DCE93_09220.

Compounds on the reference map, across all species:
Pyruvate; Acetyl-CoA; 2-Oxobutanoate; L-Leucine; 3-Methyl-2-oxobutanoic acid; L-Valine; L-Threonine; 4-Methyl-2-oxopentanoate; L-Isoleucine; (S)-3-Methyl-2-oxopentanoic acid; 2-Methylmaleate; alpha-Isopropylmalate; (R)-2-Methylmalate; 2-Isopropylmaleate; 3-Hydroxy-3-methyl-2-oxobutanoic acid; (2S)-2-Isopropyl-3-oxosuccinate; (R)-2,3-Dihydroxy-3-methylbutanoate; (2R,3S)-3-Isopropylmalate; (S)-2-Aceto-2-hydroxybutanoate; (R)-2,3-Dihydroxy-3-methylpentanoate; (S)-2-Acetolactate; D-erythro-3-Methylmalate; (R)-3-Hydroxy-3-methyl-2-oxopentanoate

Modules complete in this genome:
Valine/isoleucine biosynthesis, pyruvate => valine / 2-oxobutanoate => isoleucine (M00019)
Isoleucine biosynthesis, threonine => 2-oxobutanoate => isoleucine (M00570)
Leucine biosynthesis, 2-oxoisovalerate => 2-oxoisocaproate (M00432)

Related pathways:
Glycine, serine and threonine metabolism; Valine, leucine and isoleucine degradation; Pyruvate metabolism
